Phosphatidylethanolamine biosynthesis in Bacteroides intestinalis

Class: Phospholipid metabolism. Proteins placed by automatic annotation (unreviewed entries).

Sub-pathway: phosphatidylethanolamine from CDP-diacylglycerol
Step 2 of 2: phosphatidylserine decarboxylase (EC 4.1.1.65). Genes: psd (EAJ06_18020, A0A412P8P7)
  a 1,2-diacyl-sn-glycero-3-phospho-L-serine + H(+) = a 1,2-diacyl-sn-glycero-3-phosphoethanolamine + CO2 [RHEA:20828]
